Organism: Corynebacterium spheniscorum. Proteins placed by automatic annotation (unreviewed entries).

Other members. Genes: SAMN05660282_00617 (A0A1I2R457)

Pathway: phospholipid metabolism (lipid metabolism) in Corynebacterium spheniscorum.
